miR-377-3p (seed UCACACA)
Macaca mulatta, TargetScanHuman 8.0

Members: mml-miR-377-3p AUCACACAAAGGCAACUUUUGU

Method: default predictions from seed matches in 3' UTRs; a lower score predicts stronger repression; sites lie in this species' sequence aligned to the human 3' UTR, and genes are matched by the human symbol

Cumulative weighted context++ score -0.4 or lower (54):
CAMK2N2 ARMC8 PDIA4 SOX21 CARTPT NRF1 IRX3 CRELD1 DKFZP779J2370 H3-3A CALHM4 MTF1 CD83 EIF4ENIF1 KAZN ERGIC1 FZD6 HS3ST5 MADD C1D OCLM CFTR DCP1A NR6A1 XIAP
POC1B-GALNT4 FOXJ3 SLC6A19 RNF144B CD274 PUM2 GXYLT1 PRRT1 KHDC4 PTMA C6orf89 C1orf216 AC068987.1 OCLN SERBP1 ITGA6 CDKN1B RNF38 STARD7 LHX9 CLLU1 C6H5orf24 RASSF8 HSDL1 SLC6A15
PITX2 DCAF12 TRAPPC2 CUL1

Score from -0.4 to -0.2 (174):
ZER1 B4GALT6 FAM136A WBP1L ADARB1 ZNF580 SLC6A1 UBE2B PSME3IP1 E2F6 OTX2 WDR37 BCL2L1 ST8SIA3 CPEB1 RABGAP1L GRSF1 C1QL3 MTHFD1L REL VGLL2 SLTM TNS1 CABCOCO1 SLC35A1
ARL5A KPNA4 SLC24A2 MRFAP1 STX16 KIF2A SV2A NELFA MVB12B AKAP6 PRKAA2 C6orf106 TCF7L2 TSLIG3A KLF7 PDE7A NCOA6 ACTR1A NEK3 TFCP2 ERN1 NKRF TTLL7 SKAP2 KLHL24
MAP3K7 NUS1 LEMD3 TMUB2 MTFR1L NPTXR EIF4EBP2 PLEKHB2 RIN2 NDFIP1 TAPT1 GALNT4 ATL2 SH2D4A PLPPR5 SLC6A8 CAMTA1 ZNF428 MXI1 KCNB1 LCOR RNF145 DNAJC16 RSBN1 TRIP12
HOXC6 PHB2 GPR85 EMC7 OPN3 DNAJB9 NFATC2IP IPO5 PRR7 NXPH2 PNPLA2 SYT13 JAG1 ZNF516 APOOL HEATR5A SUMF1 KDM5A BHLHB9 TMEM132B C17orf102 YY1 ZNF148 LRP8 SLC36A1
C3H21orf91 PRKCD PEX14 STK35 MSRB3 PCF11 USP13 CDON UBE2D2 RNF217 TMEM201 SEC23IP PRKD1 ARHGEF10L MIP MAP1LC3B APEX1 NETO1 NR3C1 TMX1 MCTS1 CELF1 PKD2 SGOL1 HAPSTR1
RBMS1 CCDC32 SFXN5 HNRNPK LMX1A CAMKV SRSF1 ULK1 RDX UBP1 TMED2 USP14 DOK6 SELE AK2 COL13A1 MBD1 CENPV NAA15 DNAJB1 LRP12 SYT11 C4H6orf62 GRIA1 MCTP1
C2CD2L CDK6 FAM133B ARID4B EPS15 MSL1 AIFM1 TCF15 FBXO30 MDP1 RSPO1 KDM6B ABRAXAS2 UBE2H KIAA1671 ZFP36L1 PPP3R1 DCP2 PKIA LASP1 DSTN STOX2 CFAP418 GNGT1

Score weaker than -0.2, or not scored (404):
AASS ABCA9 ACER2 ACVR2B ADAM11 ADAMTS5 ADGRG3 ADPRHL1 ADRA2B AGO1 AHCY AKAP5 AKT2 AL161915.1 ANKRD28 ANKRD52 ARHGAP21 ARHGAP26 ARHGAP29 ARID1A ARK2C ARNT ARRB1 ATP8A2 AXIN1
AZIN1 BAZ2A BAZ2B BBIP1 BCAT1 BEND3 BET1L BMPR2 BNC2 BRAP BRD4 BSN BTBD7 BZW1 C11orf48 C14orf37 C1orf50 C20orf112 C22orf29 CA12 CACNA1C CACNA1I CACNA2D1 CACNA2D2 CADM1
CAMK2N1 CAND1 CAPN5 CAPZB CBX8 CCDC117 CCDC184 CCDC6 CCND3 CCNG2 CCNK CCNT2 CCR7 CDYL2 CELF2 CEP135 CERT1 CHD7 CHRM3 CIAPIN1 CLCN6 CLMN CNOT6L CNOT7 COPS8
COX7B CPEB4 CPSF6 CSE1L CSRNP3 CTCF CUL4A CXCR5 CYRIA DDX52 DENR DERL2 DIAPH2 DIP2A DIS3 DLGAP2 DLGAP4 DMTN DNAAF9 DNAH5 DNAJB14 DNAJC28 DNAJC6 DOK1 DPY19L1
DPYSL5 DUSP6 EDNRB EGR2 EIF4E EIF5B ELOVL6 ENAH ENPEP ENTPD4 EP300 EPB41 EXT2 EYA4 FAM53C FAXC FBXO32 FBXO40 FCHSD1 FGF10 FGFR1 FHDC1 FHL2 FIGN FLNC
FOXK2 FOXP1 FRMD3 FUBP1 FUT8 FZD4 G3BP1 G6PC3 GABRE GABRR2 GAD2 GAN GARRE1 GATAD2A GDAP1L1 GFI1 GINS4 GJA9 GLYR1 GOLPH3L GON7 GOSR1 GPCPD1 GPR173 GPR61
GPR75 GPRIN3 GSPT1 GXYLT2 HARBI1 HAT1 HIVEP3 HP1BP3 HS2ST1 ICAM1 IDE IGDCC3 IGF1 IGFBPL1 IKZF2 ING2 INHBA INTS12 ISL2 ISX ITCH ITGA1 JAZF1 JCAD JMJD1C
KAT2A KAT6A KCMF1 KCNA6 KCNK1 KCNK3 KCNN3 KCTD12 KCTD16 KIFC3 KLHDC8A KLHL9 KLK10 KMT2A KMT2D KMT2E KPNB1 LAMC1 LARP4 LARS2 LHX1 LOC100423439 LPP LRRC28 LSAMP
LZIC MACF1 MACROH2A1 MAP1A MARCHF3 MBNL3 MED13L MFF MGAT5 MINAR1 MMP16 MPRIP MSH3 MSI2 MTF2 MTMR3 MYBL1 MYCBP MYOCD NABP2 NAPB NBEA NCOA1 NEDD4 NEGR1
NFE2L1 NFIB NFU1 NKX2-2 NOL8 NOVA2 NOX5 NPAS3 NPFFR1 NR2F2 NRK NRP2 NSD1 NUP153 OAZ2 OCIAD2 OCRL ORAI1 ORMDL3 OSGIN2 OTULIN P2RY2 P2RY6 PAG1 PAIP2B
PAK3 PANK2 PARP8 PCDH1 PCDH10 PCDH11Y PCDH12 PDE10A PDE4D PDGFRA PEAK1 PHC1 PHF21A PIP4K2B PIP5KL1 PIWIL2 PKIG PLCB1 PLEKHH2 PLXNC1 PMF1-BGLAP PNP PNRC1 PPARGC1A PPARGC1B
PPM1A PPP1R12A PPP1R9A PRPS1 PSKH1 PSMB5 PTGR3 PTPRB PURB PVRL4 PXDN PYGO1 QTMAN RAB39B RAB3C RALGPS2 RANBP2 RASA1 RASD1 RASL10B RBPMS REEP1 RETREG2 RFC1 RFX3
RIPPLY1 RNF115 RNF150 RNF19B RP11-480I12.4 RPGRIP1L RPS6KA3 RRM2B RUNX1T1 S1PR1 SARM1 SCAI SEC16B SEMA3D SEPTIN11 SETBP1 SETD5 SHE SHISAL1 SLC1A4 SLC30A2 SLC35H1 SMARCA5 SNX9 SPICE1
SPPL3 SPRED1 SPSB4 SRGAP2 SRGAP3 SRPK2 SSTR3 ST6GALNAC5 ST8SIA4 STAU2 STRN4 SUSD6 SV2C SYNE4 TAFA1 TANC2 TASOR TBL1X TBX19 TBX6 TCF12 TEAD1 TFEB THAP6 THBS1
TIGD2 TLR6 TM9SF3 TMCC3 TMED7 TMEM106B TMEM179 TMEM33 TNS4 TRMT6 TRPV3 TSKU TTBK2 TXK UBASH3B UBE2E3 UBE2K UBE2O UBN2 UBXN10 UCN2 ULK2 UPF1 UQCC1 USP15
USP49 VANGL2 VCPIP1 VEGFA VPS13B VPS18 VSTM5 WDR41 WNT10B WT1 XPO4 XRCC5 YME1L1 YPEL1 ZBTB4 ZBTB8B ZDHHC14 ZDHHC9 ZEB2 ZFX ZMAT3 ZNF19 ZNF292 ZNF341 ZNF704
ZNF793 ZNRF1 ZSWIM5 ZZZ3
